Organism: Homo sapiens
Evidence: text mining, prediction, high-throughput screens or automatic expansion of pathway diagrams; not curated as such by hand

Text-mined or predicted regulation:
Transcription factors without a cited paper, each regulates transcription of [this gene product]: ARID3A, ATF1, ATF3, ATF7, CEBPG, CREB3, E2F5, FOXK2, GATA1, GFI1B, HINFP, HMBOX1, IKZF1, IRF1, IRF2, IRF9, MAFG, MEIS2, PBX2, PKNOX1, PRDM1, STAT2, STAT5A, TERF2, ZNF24, ZNF318, ZNF584, ZNF589, ZNF644, ZNF83 [ReMap, DoRothEA confidence D]; CEBPA [PAZAR, ReMap, DoRothEA confidence B]; CEBPB, EP300, FOXA2, HNF4A, HNF4G, JUND, SP1, TCF4, USF1 [ENCODE-distal]; CTCF, E2F1, FOS, GATA2, GATA3, SOX2, STAT1 [PAZAR, DoRothEA confidence D]; FOXA1 [ENCODE-distal, PAZAR, DoRothEA confidence D]; JUN [ENCODE-distal, ENCODE-proximal, ReMap, DoRothEA confidence D]; NR2F2, ZEB2 [ARACNe-GTEx, ReMap, DoRothEA confidence C]; ONECUT1 [HOCOMOCO, ReMap, DoRothEA confidence C]; RAD21, SIRT6 [ENCODE-proximal]; SOX6 [ARACNe-GTEx, JASPAR, ReMap, DoRothEA confidence B]; SPI1 [ENCODE-proximal, PAZAR, DoRothEA confidence D]

Target: CPED1
Identifier: A4D0V7
Protein name: Cadherin-like and PC-esterase domain-containing protein 1